Cytoskeleton organisation > actin and tubulin folding > post-CCT Tubulin folding pathway > TFC tubulin folding cofactors
Zoysia japonica ssp. nagirizaki, MapMan bin assignment (PLAZA 5.0)

Identifier: 20.3.3.1
Parent bin: Cytoskeleton organisation > actin and tubulin folding > post-CCT Tubulin folding pathway
Child terms with annotated genes: Cytoskeleton organisation > actin and tubulin folding > post-CCT Tubulin folding pathway > TFC tubulin folding cofactors > cofactor (TFC-A) (1); Cytoskeleton organisation > actin and tubulin folding > post-CCT Tubulin folding pathway > TFC tubulin folding cofactors > cofactor (TFC-B) (1); Cytoskeleton organisation > actin and tubulin folding > post-CCT Tubulin folding pathway > TFC tubulin folding cofactors > cofactor (TFC-C) (1); Cytoskeleton organisation > actin and tubulin folding > post-CCT Tubulin folding pathway > TFC tubulin folding cofactors > cofactor (TFC-E) (1)

Cytoskeleton organisation > actin and tubulin folding > post-CCT Tubulin folding pathway > TFC tubulin folding cofactors > cofactor (TFC-A) (1):
- Zjn_sc00066.1.g00910.1.sm.mkhc

Cytoskeleton organisation > actin and tubulin folding > post-CCT Tubulin folding pathway > TFC tubulin folding cofactors > cofactor (TFC-B) (1):
- Zjn_sc00004.1.g14340.1.sm.mkhc

Cytoskeleton organisation > actin and tubulin folding > post-CCT Tubulin folding pathway > TFC tubulin folding cofactors > cofactor (TFC-C) (1):
Zjn_sc00017.1.g03130.1.am.mk

Cytoskeleton organisation > actin and tubulin folding > post-CCT Tubulin folding pathway > TFC tubulin folding cofactors > cofactor (TFC-E) (1):
Zjn_sc00016.1.g06510.1.sm.mkhc
